CT55
Organism: Homo sapiens
Evidence: text mining, prediction, high-throughput screens or automatic expansion of pathway diagrams; not curated as such by hand
Identifier: Q8WUE5
Protein name: Cancer/testis antigen 55

Text-mined or predicted regulation:
1. Transcription factors without a cited paper, each regulates transcription of CT55: CTCF, FOS [PAZAR, DoRothEA confidence D]

Intercellular roles and location: intracellular, secreted